Flagellar assembly - Lelliottia amnigena
KEGG pathway laz02040
Organism: Lelliottia amnigena (Prokaryotes > Bacteria > Enterobacteria > Lelliottia)
The steps and any description are KEGG's general ones. This genome's genes are matched to them by orthology.
Class: Cellular Processes > Cell motility

[Genes]
* A8A57_13395: flagellar hook-basal body complex protein FliE [K02408]
* A8A57_13400: flagellar M-ring protein FliF [K02409]
* A8A57_13405: flagellar motor switch protein FliG [K02410]
* A8A57_13410: flagellar assembly protein FliH [K02411]
* fliI (A8A57_13415): flagellum-specific ATP synthase FliL [K02412; EC 7.4.2.8]
* fliJ (A8A57_13420): flagellar biosynthesis chaperone FliJ [K02413]
* A8A57_13425: flagellar hook-length control protein FliK [K02414]
* fliL (A8A57_13430): flagellar basal body-associated protein FliL [K02415]
* A8A57_13435: flagellar motor switch protein FliM [K02416]
* A8A57_13440: flagellar motor switch protein FliN [K02417]
* A8A57_13445: flagellar biosynthetic protein FliO [K02418]
* A8A57_13450: flagellar biosynthetic protein FliP [K02419]
* A8A57_13455: flagellar export apparatus protein FliQ [K02420]
* A8A57_13460: flagellar biosynthetic protein FliR [K02421]
* A8A57_13015: flagellar protein FlhE [K03516]
* A8A57_13020: flagellar biosynthesis protein FlhA [K02400]
* A8A57_13025: flagellar biosynthesis protein FlhB [K02401]
* A8A57_08315: flagella basal body P-ring formation protein FlgA [K02386]
* A8A57_08320: flagellar basal body rod protein FlgB [K02387]
* A8A57_08325: flagellar basal body rod protein FlgC [K02388]
* flgD (A8A57_08330): flagellar basal body rod modification protein [K02389]
* flgE (A8A57_08335): flagellar hook protein FlgE [K02390]
* flgF (A8A57_08340): flagellar biosynthesis protein FlgF [K02391]
* A8A57_08345: flagellar basal-body rod protein FlgG [K02392]
* A8A57_08350: flagellar basal body L-ring protein [K02393]
* flgI (A8A57_08355): flagellar biosynthesis protein FlgA [K02394]
* flgJ (A8A57_08360): flagellar assembly peptidoglycan hydrolase FlgJ [K02395]
* A8A57_08365: flagellar hook-associated protein FlgK [K02396]
* flgL (A8A57_08370): flagellar hook-filament junction protein FlgL [K02397]
* A8A57_13365: flagellin FliC [K02406]
* A8A57_13370: flagellar filament capping protein FliD [K02407]
* A8A57_13375: flagellar export chaperone FliS [K02422]
* A8A57_13380: flagellar biosynthesis protein FliT [K02423]
* A8A57_13125: flagellar motor stator protein MotA [K02556]
* motB (A8A57_13120): flagellar motor protein MotB [K02557]
* A8A57_08310: anti-sigma-28 factor FlgM [K02398]
* A8A57_08305: flagellar biosynthesis protein FlgN [K02399]
* A8A57_13320: cystine ABC transporter substrate-binding protein [K02424]
* A8A57_13325: flagellar regulatory protein FliZ [K02425]
* A8A57_18210: RNA polymerase sigma factor RpoD [K03086]
* A8A57_13135: flagellar transcriptional activator FlhD [K02403]
* A8A57_13130: transcriptional regulator FlhC [K02402]
* A8A57_18900: RNA polymerase factor sigma-54 [K03092]
* fliA (A8A57_13330): RNA polymerase sigma factor FliA [K02405]
